L-alanine degradation via dehydrogenase pathway in Spirosoma endbachense

Class: Amino-acid degradation. Proteins placed by automatic annotation (unreviewed entries).

Sub-pathway: NH(3) and pyruvate from L-alanine
Step 1 of 1: alanine dehydrogenase (EC 1.4.1.1). Genes: ald (GJR95_02955, A0A6P1VNP8)
  L-alanine + NAD(+) + H2O = pyruvate + NH4(+) + NADH + H(+) [RHEA:18405]
